RNA biosynthesis > organelle machinery > RNA polymerase activities > plastid-encoded RNA polymerase (PEP) complex > core components
Brassica oleracea, MapMan bin assignment (PLAZA 5.0)

Identifier: 15.6.1.2.1
Parent bin: RNA biosynthesis > organelle machinery > RNA polymerase activities > plastid-encoded RNA polymerase (PEP) complex
Child terms with annotated genes: RNA biosynthesis > organelle machinery > RNA polymerase activities > plastid-encoded RNA polymerase (PEP) complex > core components > core component RpoA (3); RNA biosynthesis > organelle machinery > RNA polymerase activities > plastid-encoded RNA polymerase (PEP) complex > core components > core component RpoC1 (1); RNA biosynthesis > organelle machinery > RNA polymerase activities > plastid-encoded RNA polymerase (PEP) complex > core components > core component RpoC2 (4)

RNA biosynthesis > organelle machinery > RNA polymerase activities > plastid-encoded RNA polymerase (PEP) complex > core components > core component RpoA (3):
- BolSC29t60485H
- BolSC29t60607H
- BolSC49t61165H

RNA biosynthesis > organelle machinery > RNA polymerase activities > plastid-encoded RNA polymerase (PEP) complex > core components > core component RpoC1 (1):
BolSC45t60875H

RNA biosynthesis > organelle machinery > RNA polymerase activities > plastid-encoded RNA polymerase (PEP) complex > core components > core component RpoC2 (4):
BolC7t41735H, BolSC29t60451H, BolSC44t60847H, BolSC45t60937H
